Isoprenoid biosynthesis in Musicola paradisiaca Ech703

Genome GCF_000023545.1 (Gammaproteobacteria); 12 of 18 orthologous groups present.

- GlpA, Glycerol-3-phosphate dehydrogenase (COG0578; EC 1.1.5.3): DD703_RS01255 (WP_012763888.1, 552 aa), DD703_RS01455 (WP_012763928.1, 499 aa)
- GpsA, Glycerol-3-phosphate dehydrogenase (COG0240; EC 1.1.1.94): DD703_RS00895 (WP_012763821.1, 338 aa), DD703_RS08955 (WP_226376721.1, 359 aa)
- GldA, Glycerol dehydrogenase (COG0371; EC 1.1.1.6): DD703_RS06495 (WP_012764915.1, 339 aa), DD703_RS11535 (WP_015854005.1, 361 aa), DD703_RS13105 (WP_015854317.1, 360 aa)
- PksG, 3-hydroxy-3-methylglutaryl CoA synthase (COG3425; EC 2.3.3.10): DD703_RS07095 (WP_012765037.1, 420 aa)
- Idi, Isopentenyldiphosphate isomerase (COG1443; EC 5.3.3.2): DD703_RS12740 (WP_015854244.1, 201 aa)
- Dxr, 1-deoxy-D-xylulose 5-phosphate reductoisomerase (COG0743; EC 1.1.1.267): DD703_RS14830 (WP_015854653.1, 397 aa)
- IspA, Geranylgeranyl pyrophosphate synthase (COG0142; EC 2.5.1.10): DD703_RS14430 (WP_015854571.1, 303 aa), DD703_RS16725 (WP_015855023.1, 323 aa)
- IspD, 2-C-methyl-D-erythritol 4-phosphate cytidylyltransferase (COG1211; EC 2.7.7.60): DD703_RS04335 (WP_012764495.1, 233 aa)
- IspE, 4-diphosphocytidyl-2-C-methyl-D-erythritol 2-phosphate synthase (COG1947; EC 2.7.1.148): DD703_RS09255 (WP_012765463.1, 290 aa)
- IspF, 2-C-methyl-D-erythritol 2,4-cyclodiphosphate synthase (COG0245; EC 4.6.1.12): DD703_RS04340 (WP_012764496.1, 165 aa)
- IspG, 4-hydroxy-3-methylbut-2-enyl diphosphate synthase IspG/GcpE (COG0821; EC 1.17.7.1;EC 1.17.7.3): DD703_RS13600 (WP_015854419.1, 373 aa)
- IspH, 4-Hydroxy-3-methylbut-2-enyl diphosphate reductase IspH (COG0761; EC 1.17.7.4): DD703_RS03010 (WP_012764220.1, 316 aa)
Not found in this genome: DAK1 (COG2376), HMG1 (COG1257), ERG12 (COG1577), ERG8 (COG3890), MVD1 (COG3407), LldD (COG1304)
